Glycolysis in Priestia aryabhattai

Class: Carbohydrate degradation. Proteins placed by automatic annotation (unreviewed entries).

Sub-pathway: D-glyceraldehyde 3-phosphate and glycerone phosphate from D-glucose
Step 2 of 4: glucose-6-phosphate isomerase (EC 5.3.1.9). Genes: pgi (HNP21_004680, A0A7W3NEL0)
  alpha-D-glucose 6-phosphate = beta-D-fructose 6-phosphate [RHEA:11816]
Step 3 of 4: 6-phosphofructokinase (EC 2.7.1.11). Genes: pfkA (HNP21_003025, A0A7W3RG21), pfkA (HNP21_004035, A0A7W3RG93)
  beta-D-fructose 6-phosphate + ATP = beta-D-fructose 1,6-bisphosphate + ADP + H(+) [RHEA:16109]

Sub-pathway: D-glyceraldehyde 3-phosphate from glycerone phosphate
Step 1 of 1: triose-phosphate isomerase (EC 5.3.1.1). Genes: tpiA (HNP21_004566, A0A7W3RGL0)
  D-glyceraldehyde 3-phosphate = dihydroxyacetone phosphate [RHEA:18585]

Sub-pathway: pyruvate from D-glyceraldehyde 3-phosphate
Step 2 of 5: phosphoglycerate kinase (EC 2.7.2.3). Genes: pgk (HNP21_004565, A0A7W3NEE5)
  (2R)-3-phosphoglycerate + ATP = (2R)-3-phospho-glyceroyl phosphate + ADP [RHEA:14801]
Step 3 of 5: phosphoglycerate mutase (2,3-diphosphoglycerate-dependent) (EC 5.4.2.11); phosphoglycerate mutase (2,3-diphosphoglycerate-independent) (EC 5.4.2.12). Genes: gpmI (HNP21_004567, A0A7W3RH38), gpmA (HNP21_005060, A0A7W3RH60)
  (2R)-2-phosphoglycerate = (2R)-3-phosphoglycerate [RHEA:15901]
Step 4 of 5: phosphopyruvate hydratase (EC 4.2.1.11). Genes: eno (HNP21_004568, A0A7W3RHF9)
  (2R)-2-phosphoglycerate = phosphoenolpyruvate + H2O [RHEA:10164]
Step 5 of 5: pyruvate kinase (EC 2.7.1.40). Genes: HNP21_004959 (A0A7W3NF29), HNP21_003251 (A0A7W3RFA4)
  pyruvate + ATP = phosphoenolpyruvate + ADP + H(+) [RHEA:18157]
